IMP biosynthesis via de novo pathway in Qipengyuania algicida

Class: Purine metabolism. Proteins placed by automatic annotation (unreviewed entries).

Sub-pathway: IMP from 5-formamido-1-(5-phospho-D-ribosyl)imidazole-4-carboxamide
Step 1 of 1: IMP cyclohydrolase (EC 3.5.4.10); phosphoribosylaminoimidazolecarboxamide formyltransferase (EC 2.1.2.3). Genes: purH (GRI58_11385, A0A845AKP6)
  IMP + H2O = 5-formamido-1-(5-phospho-D-ribosyl)imidazole-4-carboxamide [RHEA:18445]
  (6R)-10-formyltetrahydrofolate + 5-amino-1-(5-phospho-beta-D-ribosyl)imidazole-4-carboxamide = 5-formamido-1-(5-phospho-D-ribosyl)imidazole-4-carboxamide + (6S)-5,6,7,8-tetrahydrofolate [RHEA:22192]

Sub-pathway: N(1)-(5-phospho-D-ribosyl)glycinamide from 5-phospho-alpha-D-ribose 1-diphosphate
Step 1 of 2: amidophosphoribosyltransferase (EC 2.4.2.14). Genes: purF (GRI58_09075, A0A845AIG7)
  5-phospho-beta-D-ribosylamine + L-glutamate + diphosphate = 5-phospho-alpha-D-ribose 1-diphosphate + L-glutamine + H2O [RHEA:14905]
Step 2 of 2: phosphoribosylamine--glycine ligase (EC 6.3.4.13). Genes: purD (GRI58_04495, A0A845AGK0)
  5-phospho-beta-D-ribosylamine + glycine + ATP = N(1)-(5-phospho-beta-D-ribosyl)glycinamide + ADP + phosphate + H(+) [RHEA:17453]

Sub-pathway: N(2)-formyl-N(1)-(5-phospho-D-ribosyl)glycinamide from N(1)-(5-phospho-D-ribosyl)glycinamide (10-formyl THF route)
Step 1 of 1: phosphoribosylglycinamide formyltransferase 1 (EC 2.1.2.2). Genes: purN (GRI58_07870, A0A845AJK3)
  N(1)-(5-phospho-beta-D-ribosyl)glycinamide + (6R)-10-formyltetrahydrofolate = N(2)-formyl-N(1)-(5-phospho-beta-D-ribosyl)glycinamide + (6S)-5,6,7,8-tetrahydrofolate + H(+) [RHEA:15053]

Sub-pathway: 5-amino-1-(5-phospho-D-ribosyl)imidazole from N(2)-formyl-N(1)-(5-phospho-D-ribosyl)glycinamide
Step 1 of 2: phosphoribosylformylglycinamidine synthase (EC 6.3.5.3). Genes: purS (GRI58_00425, A0A845AFG2), purL (GRI58_08840, A0A845APP6)
  N(2)-formyl-N(1)-(5-phospho-beta-D-ribosyl)glycinamide + L-glutamine + ATP + H2O = 2-formamido-N(1)-(5-O-phospho-beta-D-ribosyl)acetamidine + L-glutamate + ADP + phosphate + H(+) [RHEA:17129]
Step 1 of 2: phosphoribosylformylglycinamidine synthase (EC 6.3.5.3); glutaminase (EC 3.5.1.2). Genes: purQ (GRI58_00430, A0A845ACR7)
  N(2)-formyl-N(1)-(5-phospho-beta-D-ribosyl)glycinamide + L-glutamine + ATP + H2O = 2-formamido-N(1)-(5-O-phospho-beta-D-ribosyl)acetamidine + L-glutamate + ADP + phosphate + H(+) [RHEA:17129]
  L-glutamine + H2O = L-glutamate + NH4(+) [RHEA:15889]
Step 2 of 2: phosphoribosylformylglycinamidine cyclo-ligase (EC 6.3.3.1). Genes: purM (GRI58_07875, A0A845AGZ1)
  2-formamido-N(1)-(5-O-phospho-beta-D-ribosyl)acetamidine + ATP = 5-amino-1-(5-phospho-beta-D-ribosyl)imidazole + ADP + phosphate + H(+) [RHEA:23032]

Sub-pathway: 5-amino-1-(5-phospho-D-ribosyl)imidazole-4-carboxylate from 5-amino-1-(5-phospho-D-ribosyl)imidazole (N5-CAIR route)
Step 1 of 2: 5-(carboxyamino)imidazole ribonucleotide synthase (EC 6.3.4.18). Genes: purK (GRI58_03695, A0A845AE21)
  5-amino-1-(5-phospho-beta-D-ribosyl)imidazole + hydrogencarbonate + ATP = 5-carboxyamino-1-(5-phospho-D-ribosyl)imidazole + ADP + phosphate + 2 H(+) [RHEA:19317]
Step 2 of 2: 5-(carboxyamino)imidazole ribonucleotide mutase (EC 5.4.99.18). Genes: purE (GRI58_03690, A0A845AFB7)
  5-carboxyamino-1-(5-phospho-D-ribosyl)imidazole + H(+) = 5-amino-1-(5-phospho-D-ribosyl)imidazole-4-carboxylate [RHEA:13193]

Sub-pathway: 5-amino-1-(5-phospho-D-ribosyl)imidazole-4-carboxamide from 5-amino-1-(5-phospho-D-ribosyl)imidazole-4-carboxylate
Step 1 of 2: phosphoribosylaminoimidazolesuccinocarboxamide synthase (EC 6.3.2.6). Genes: purC (GRI58_00415, A0A845AC79)
  5-amino-1-(5-phospho-D-ribosyl)imidazole-4-carboxylate + L-aspartate + ATP = (2S)-2-[5-amino-1-(5-phospho-beta-D-ribosyl)imidazole-4-carboxamido]succinate + ADP + phosphate + 2 H(+) [RHEA:22628]
Step 2 of 2: adenylosuccinate lyase (EC 4.3.2.2). Genes: GRI58_09560 (A0A845AQ54)
  (2S)-2-[5-amino-1-(5-phospho-beta-D-ribosyl)imidazole-4-carboxamido]succinate = 5-amino-1-(5-phospho-beta-D-ribosyl)imidazole-4-carboxamide + fumarate [RHEA:23920]
  N(6)-(1,2-dicarboxyethyl)-AMP = fumarate + AMP [RHEA:16853]
